Nutrient uptake > nitrogen assimilation > systemic nitrogen signalling > CEP-receptor kinase (CEPR)
Allium sativum, MapMan bin assignment (PLAZA 5.0)

Identifier: 25.1.1.2
Parent bin: Nutrient uptake > nitrogen assimilation > systemic nitrogen signalling

Genes assigned to this bin (2):
- Asa7G06734
- Asa1G01024
